EMBL GEMs Desulfotignum balticum DSM 7044: Carbohydrates and related molecules
Organism: Desulfotignum balticum DSM 7044
5 reactions and 2 genes.
The model file names no subsystems; reactions are grouped by the subsystem or pathway that their identifiers have in BiGG, VMH, KEGG or MetaCyc, so a group may be only a fragment of its pathway.

1. Aldehyde dehydrogenase  aminoacetaldehyde  NAD (ALDD31_1)
   H2O + NAD+ + Aminoacetaldehyde → Glycine + H+ + NADH  (cytosol)

2. FORAMD, EC 3.5.1.49
   H2O + Formamide → Formate + Ammonium  (cytosol)
   Genes: WP_024333435.1

3. Glyoxalate carboligase (GLXCBL), EC 4.1.1.47
   2 Glyoxylate + H+ → CO2 + 2 Hydroxy 3 oxopropanoate  (cytosol)

4. 2 hydroxy 3 oxopropionate reductase  NAD (HOXPRx), EC 1.1.1, 1.1.1.60
   (R)-Glycerate + NAD+ ⇌ H+ + NADH + 2 Hydroxy 3 oxopropanoate  (cytosol)
   Genes: WP_024333040.1

5. Methyl cis aconitase (MCA)
   2-Methylcitrate ⇌ Methylisocitrate  (cytosol)

Genes: WP_024333435.1, WP_024333040.1